Glycine biosynthesis in Nitrosomonas nitrosa

Class: Amino-acid biosynthesis. Proteins placed by automatic annotation (unreviewed entries).

Sub-pathway: glycine from L-serine
Step 1 of 1: glycine hydroxymethyltransferase (EC 2.1.2.1). Genes: glyA (SAMN05421880_10137, A0A1I4KTJ4)
  (6R)-5,10-methylene-5,6,7,8-tetrahydrofolate + glycine + H2O = (6S)-5,6,7,8-tetrahydrofolate + L-serine [RHEA:15481]
